Protein homeostasis > proteolysis > metallopeptidase activities > M48 families
Anthoceros agrestis, MapMan bin assignment (PLAZA 5.0)

Identifier: 19.4.5.5
Parent bin: Protein homeostasis > proteolysis > metallopeptidase activities
Child terms with annotated genes: Protein homeostasis > proteolysis > metallopeptidase activities > M48 families > zinc metalloprotease (PGM48) (1); Protein homeostasis > proteolysis > metallopeptidase activities > M48 families > zinc metalloprotease (STE24) (1); Protein homeostasis > proteolysis > metallopeptidase activities > M48 families > zinc metalloprotease (OMA1) (1)

Protein homeostasis > proteolysis > metallopeptidase activities > M48 families > zinc metalloprotease (PGM48) (1):
AagrBONN_evm.TU.Sc2ySwM_117.2248

Protein homeostasis > proteolysis > metallopeptidase activities > M48 families > zinc metalloprotease (STE24) (1):
AagrBONN_evm.TU.Sc2ySwM_344.5530

Protein homeostasis > proteolysis > metallopeptidase activities > M48 families > zinc metalloprotease (OMA1) (1):
- AagrBONN_evm.TU.Sc2ySwM_117.1247
